Organism: Cucumis sativus
Source: MapMan bin assignment (MapMan store resource 536)

Genes assigned to this bin (1):
- csav3_6g038890

MapMan bin: Nucleotide metabolism > pyrimidines > catabolism > dihydopyrimidine aminohydrolase (PYD2)
Identifier: 6.2.4.4
Parent bin: Nucleotide metabolism > pyrimidines > catabolism
